# Non-homologous end-joining - Osmia bicornis bicornis (red mason bee)
KEGG pathway obb03450
Organism: Osmia bicornis bicornis (red mason bee) (Eukaryotes > Animals > Insects > Hymenoptera)
The steps and any description are KEGG's general ones. This genome's genes are matched to them by orthology.
Class: Genetic Information Processing > Replication and repair

[Genes]
- Irbp (114875229): X-ray repair cross-complementing protein 6 [K10884]
- 114875618: X-ray repair cross-complementing protein 5-like [K10884]
- 114873128: X-ray repair cross-complementing protein 5-like [K10885]
- 114876966: protein artemis [K10887; EC 3.1.-.-]
- 114872009: DNA-dependent protein kinase catalytic subunit-like [K06642; EC 2.7.11.1]
- 114872012: DNA-dependent protein kinase catalytic subunit-like [K06642; EC 2.7.11.1]
- DNAlig4 (114880809): DNA ligase 4 isoform X1 [K10777; EC 6.5.1.1]
- 114875469: DNA repair protein xrcc4-like [K10886]
- 114875600: DNA repair protein xrcc4-like [K10886]
- 114872259: non-homologous end-joining factor 1-like [K10980]
- rad50 (114876949): DNA repair protein RAD50 [K10866; EC 3.6.-.-]
- mre11 (114878480): double-strand break repair protein MRE11 [K10865]
- Fen1 (114875269): flap endonuclease 1 isoform X1 [K04799; EC 3.1.-.-]
